One subsystem of Gut microbiome atlas model msp_0382, a genome-scale metabolic model of unclassified Lachnospiraceae (metagenomic species pangenome msp_0382): 26 reactions.
The model file names no subsystems; reactions are grouped by the subsystem or pathway that their identifiers have in BiGG, VMH, KEGG or MetaCyc, so a group may be only a fragment of its pathway.

- H2O + Chitobiose => 2 N-Acetyl-D-glucosamine in the cytosol. Hexosaminidase (EC 3.2.1.52), no gene assigned.
- D-Glucosamine1-phosphate <=> D-Glucosamine phosphate in the cytosol. D-Glucosamine 1-phosphate 1,6-phosphomutase (EC 5.4.2.10, 5.4.2.2), no gene assigned.
- H2O + D-Glucosamine phosphate <=> NH3 + D-fructose-6-phosphate in the cytosol. D-Glucosamine-6-phosphate ketol-isomerase(deaminating) (EC 3.5.99.6), no gene assigned.
- Acetyl-CoA + D-Glucosamine phosphate => CoA + H+ + N-Acetyl-D-glucosamine 6-phosphate in the cytosol. Acetyl-CoA:D-glucosamine-6-phosphate N-acetyltransferase (EC 2.3.1.4), no gene assigned.
- H2O + N-Acetyl-D-glucosamine 6-phosphate => Acetate + D-Glucosamine phosphate in the cytosol. N-Acetyl-D-glucosamine-6-phosphate amidohydrolase (EC 3.5.1.25), no gene assigned.
- N-Acetyl-D-glucosamine 6-phosphate <=> N-Acetylmannosamine 6-phosphate in the cytosol. N-Acetyl-D-glucosamine 6-phosphate 2-epimerase (EC 5.1.3.9), no gene assigned.
- H2O + Phosphoenolpyruvate + N-Acetylmannosamine 6-phosphate => Phosphate + H+ + N-Acetylneuraminate 9-phosphate in the cytosol. N-Acetylneuraminate 9-phosphate pyruvate-lyase (EC 2.5.1.56, 2.5.1.57), no gene assigned.
- CDP-glucose => H2O + CDP-4-dehydro-6-deoxy-D-glucose in the cytosol. CDPglucose 4,6-hydro-lyase (EC 4.2.1.45), no gene assigned.
- NADH + H+ + CDP-4-dehydro-6-deoxy-D-glucose => H2O + NAD + CDP-4-dehydro-3,6-dideoxy-D-glucose in the cytosol. CDP-4-dehydro-3,6-dideoxy-D-glucose:NAD+ 3-oxydoreductase (EC 1.17.1.1), no gene assigned.
- NADPH + H+ + CDP-4-dehydro-6-deoxy-D-glucose => H2O + NADP + CDP-4-dehydro-3,6-dideoxy-D-glucose in the cytosol. CDP-4-dehydro-3,6-dideoxy-D-glucose:NADP+ 3-oxydoreductase (EC 1.17.1.1), no gene assigned.
- CTP + NeuNGc => PPi + CMP-NeuNGc in the cytosol. CTP:N-acylneuraminate cytidylyltransferase (EC 2.7.7.43), no gene assigned.
- 2-Oxoglutarate + UDP-2-acetamido-4-amino-2,4,6-trideoxyglucose => L-Glutamate + UDP-2-acetamido-4-dehydro-2,6-dideoxyglucose in the cytosol. UDP-2-acetamido-4-amino-2,4,6-trideoxyglucose:2-oxoglutarate (EC 2.6.1.34), no gene assigned.
- Acetyl-CoA + D-Glucosamine1-phosphate => CoA + H+ + N-Acetyl-D-glucosamine1-phosphate in the cytosol. Acetyl-CoA:D-glucosamine-1-phosphate N-acetyltransferase (EC 2.3.1.157, 2.3.1.4), no gene assigned.
- UTP + N-Acetyl-D-glucosamine1-phosphate <=> PPi + UDP-N-acetylglucosamine in the cytosol. UTP:N-acetyl-alpha-D-glucosamine-1-phosphate uridylyltransferase (EC 2.7.7.23), no gene assigned.
- UDP-N-acetylglucosamine <=> UDP-N-acetyl-D-galactosamine in the cytosol. UDP-N-acetyl-D-glucosamine 4-epimerase (EC 5.1.3.7), no gene assigned.
- H2O + 2 NAD + UDP-N-acetyl-D-galactosamine => 2 NADH + 3 H+ + UDP-N-acetyl-D-galactosaminuronic acid in the cytosol. rxn04703 (EC 1.1.1.-), no gene assigned.
- UDP-N-acetylglucosamine + Phosphoenolpyruvate <=> Phosphate + H+ + UDP-N-acetylglucosamine enolpyruvate in the cytosol. Phosphoenolpyruvate:UDP-N-acetyl-D-glucosamine (EC 2.5.1.7), no gene assigned.
- NADH + H+ + UDP-N-acetylglucosamine enolpyruvate => NAD + UDP-MurNAc in the cytosol. UDP-N-acetylmuramate:NADP+ oxidoreductase (EC 1.1.1.158), no gene assigned.
- NADPH + H+ + UDP-N-acetylglucosamine enolpyruvate => NADP + UDP-MurNAc in the cytosol. UDP-N-acetylmuramate:NADP+ oxidoreductase (EC 1.1.1.158), no gene assigned.
- NAD + UDPglucuronate <=> NADH + CO2 + UDP-L-Ara4O in the cytosol. rxn07473 (EC 1.1.1.-), no gene assigned.
- 10-Formyltetrahydrofolate + UDP-L-Ara4N => H+ + Tetrahydrofolate + UDP-L-Ara4FN in the cytosol. rxn07475 (EC 2.1.2.-), no gene assigned.
- Undecaprenylphosphate + UDP-L-Ara4FN <=> UDP + Undecaprenyl phosphate alpha-L-Ara4FN in the cytosol. rxn07476 (EC 2.7.8.-), no gene assigned.
- H2O + MurNAc 6-phosphate => D-Lactate + N-Acetyl-D-glucosamine 6-phosphate in the cytosol. N-acetylmuramate 6-phosphate hydrolase (EC 4.2.1.126), no gene assigned.
- CTP + Neu5Ac => PPi + CMP-N-acetylneuraminate in the cytosol. CTP:N-acylneuraminate cytidylyltransferase (EC 2.7.7.43), no gene assigned.
- H2O + Phosphoenolpyruvate + N-Acetyl-D-mannosamine => Phosphate + H+ + Neu5Ac in the cytosol. N-Acetylneuraminate pyruvate-lyase (pyruvate-phosphorylating) (EC 2.5.1.56, 4.1.3.19), no gene assigned.
- Neu5Ac <=> Pyruvate + N-Acetyl-D-mannosamine in the cytosol. N-Acetylneuraminate pyruvate-lyase (EC 4.1.3.3), no gene assigned.

Subsystem: Amino sugar and nucleotide sugar metabolism